# Vesicle trafficking > Golgi-ER retrograde trafficking > Coat protein I (COPI) coatomer machinery > coat protein complex > cargo adaptor F-subcomplex > subunit gamma

Organism: Spirodela polyrhiza
Source: MapMan bin assignment (PLAZA 5.0)

Genes assigned to this bin (2):
- Spipo3G0102500
- Spipo9G0022000

Identifier: 22.2.1.1.4.2
Parent bin: Vesicle trafficking > Golgi-ER retrograde trafficking > Coat protein I (COPI) coatomer machinery > coat protein complex > cargo adaptor F-subcomplex
